GDP-L-fucose biosynthesis via de novo pathway in Sphenodon punctatus

Class: Nucleotide-sugar biosynthesis. Proteins placed by automatic annotation (unreviewed entries).

Sub-pathway: GDP-L-fucose from GDP-alpha-D-mannose
Step 1 of 2: GDP-mannose 4,6-dehydratase (EC 4.2.1.47). Genes: ENSSPUG00000017087.1 (A0A8D0HD01), ENSSPUG00000014006.1 (A0A8D0HDD4)
  GDP-alpha-D-mannose = GDP-4-dehydro-alpha-D-rhamnose + H2O [RHEA:23820]

Not placed at a step:
Other members. Genes: ENSSPUG00000017190.1 (A0A8D0HIR7), ENSSPUG00000016869.1 (A0A8D0LBM4), ENSSPUG00000017980.1 (A0A8D0LCC3)
